Organism: Elaeis guineensis
Source: MapMan bin assignment (PLAZA 5.0)

Genes assigned to this bin (2):
- p5.00_sc00072_p0035
- p5.00_sc00127_p0066

MapMan bin: Protein translocation > chloroplast > thylakoid membrane Tat translocation system > component Tha4
Identifier: 23.1.6.2
Parent bin: Protein translocation > chloroplast > thylakoid membrane Tat translocation system
